Organism: Arabidopsis thaliana
Source: PlantRegMap
Method: promoter scan with the factor's binding motif, no further support

Genes with the motif in their promoter (368):
AT5G25440, AT5G25450, AT4G14385, AT3G05350, AT3G26130, AT5G46420, AT1G23160, AT1G32920, AT1G60783, AT4G03115, AT2G32140, AT1G01450, CSN5B, SNRK2.3, AT1G32010, AT1G18910, AT1G06923, CRK, AT4G18400, AT5G12090, AT1G32730, AT5G22390, AT1G67000, AT2G32820, AT3G26450,
Phox2, AT3G14981, AT4G09775, AT5G02385, AT5G18340, ARFB1C, AT3G58193, AT2G18780, XRCC3, PAP19, AT3G07090, AT3G60710, AT3G46810, AT1G18940, AT2G03821, ATCSLB05, AT4G08230, AT1G29250, AT3G61340, FRS3, AT5G52190, AT5G05710, AT2G47210, AT5G23155, AT2G47200,
AT5G47830, AT1G02420, UGT73B2, SOL1, NF-YC2, AT3G25750, AT1G76840, FBA6, AtCDC48B, AT5G03610, EMB2654, AT3G50845, CNGC13, AT3G13680, AT4G16460, AT5G47420, MBD8, GSTU5, AT5G34882, AT1G16080, AT1G48950, AT5G36230, SOT7, AT5G03980, AT1G66300,
AT4G38290, AT5G60963, AT5G09910, AT5G46170, SK19, VIIIB, BTI2, AT3G62260, AT5G03705, AT5G40400, CM2, AT1G73320, DYW1, AT1G31080, AT5G20820, PEX7, AT5G01350, CYP735A1, WR3, MIR850, AT5G19480, BRIZ2, AT2G17020, AT1G55530, AT4G01870,
AT5G14020, AT1G48700, AT3G05975, ENODL6, EMB1241, AT2G36940, AT4G27652, AT5G10880, MC6, AT1G13850, AT1G49980, AT1G30473, PRR7, AT5G03406, AT1G06265, AT2G12557, NPH3, AT5G16160, AT3G61898, CUL2, AT5G03710, AT3G29690, AT3G21210, NERD, AT4G09300,
MEF7, AT1G11320, AT2G42365, DRG1, AT5G59610, AT2G02795, AT5G03990, NIMIN-3, EER5, AT3G02690, AT2G21810, AT1G45246, AT1G56165, AT2G26860, ROPGEF9, HSF A4A, AT5G46417, SK14, CYP96A11, AT1G37000, AT1G27350, AT2G40955, TIL2, AT2G23834, AT5G65750,
AT3G10250, LWD2, AT2G15292, AT4G14300, BAM1, LOS2, CYCB2;2, AT1G66610, CLPB4, AT5G53680, CYP71B34, AT5G42910, AT5G44690, UCNL, AT3G42155, PERK14, AT5G53720, AT5G01460, AT3G45430, AT5G47060, Cpn60beta3, AT4G32590, NDPK2, TCTP, AT1G26400,
TOC75-IV, AT2G01600, D2HGDH, ACA5, AT1G33500, AT1G07280, AT4G21705, AT2G25950, BGAL9, AT3G46390, RanBPM, MIR822, SYN1, AT5G23480, AT5G38190, TLP8, AT1G73400, AT4G35025, UGE2, AT4G39925, PTAC5, FER2, AT3G61389, AT5G02811, AT5G54550,
COPT6, DEG7, AT2G30000, AT4G27380, AT1G15850, RHL2, AT1G03180, GLB1, AT1G33490, RALFL10, AT5G25280, AT1G02150, AT5G61880, AT1G05980, AT3G55795, UBC11, RABB1a, AT1G45242, AT3G26115, AT1G62510, AT1G69250, AT1G14910, LUL2, AT1G16635, SK18,
AT5G39024, AT2G24680, AT5G56570, HPA1, AT5G02430, AT2G06000, AT3G57958, AT5G61820, HSP81-2, AT2G17036, AT3G45851, AT5G28560, AT2G34370, AT1G75980, AT2G32160, AT4G15096, AT3G18900, AT5G32440, RPB5E, SRF1, AT1G16640, AT1G73240, SYP72, SCRL1, FLA1,
ECA4, AT3G44430, AT4G37250, AT1G67328, GC1, AT4G01020, HSD3, BOB1, SKIP4, EXO70H4, AT3G18779, AT5G48480, AT5G41800, AT5G10320, AT3G25580, TPX1, SAUR28, AT3G50520, PRPS20, AT2G43160, APD2, AT2G24513, AT2G03565, RBL13, RABE1b,
AT3G32410, PUX5, PARC6, AT5G54560, RTL3, AT1G49940, cpHsc70-2, AT3G26855, AT1G41820, TSK, AT5G56920, AT5G35475, WEB1, AT3G46360, AT1G48720, PSK6, AT4G16008, AT4G03120, CYP71B28, AT5G15400, PLA-I{gamma}1, AGO2, VPS22, AO1, BGLU7,
CXXS2, AT1G66500, AT4G22740, AT4G36750, AT1G62950, AT1G66510, AT5G62200, RANBP1, AT1G51340, AT1G45403, AT5G65740, AT1G50220, AT1G17130, AT3G63340, AT2G26970, AT1G50740, AT5G37400, AT3G61720, AT5G03930, AT3G02860, VIM1, AT5G03560, AT1G51320, AT2G03822, AT5G04380,
AT5G47455, BGLU10, NAC065, Hop3, MAP3KA, AT5G27247, PIS2, AT2G05645, AT1G35617, AT5G42470, ATS9, AT2G17030, iPGAM2, DRT111, AT1G55980, AT1G16840, AT2G29360, AT1G59725, AT1G33820, RLK902, NAC069, AT1G09421, AT3G03370, AT5G14820, AT5G53440,
AT1G59860, AT1G31130, AT2G16460, LGT8, ZAT7, AT2G40960, CDC48, AT3G26510, MIR166b, AT4G16015, Cpn60beta2, TRFL3, AT3G45577, AT4G23680, AT4G23885, AT1G24380, AT1G73750, AT2G27580

Regulon: HSFA6B targets
Transcription factor gene: AT3G22830
Family: HSF
Product: heat shock transcription factor A6B
